# Carbon fixation in photosynthetic organisms - Sulfurimonas sp. CVO
KEGG pathway sulc00710
Organism: Sulfurimonas sp. CVO (Prokaryotes > Bacteria > Campylobacterota > Sulfurimonas)
The steps and any description are KEGG's general ones. This genome's genes are matched to them by orthology.
Class: Metabolism > Energy metabolism

Reductive pentose phosphate cycle (Calvin cycle) (module M00165, partly present):
1. CO2 + D-Ribulose 1,5-bisphosphate => 3-Phospho-D-glycerate. Reaction R00024. No gene is listed for this step.
2. 3-Phospho-D-glycerate => 3-Phospho-D-glyceroyl phosphate. ATP + 3-Phospho-D-glycerate <=> ADP + 3-Phospho-D-glyceroyl phosphate (R01512, EC 2.7.2.3). Catalysed by phosphoglycerate kinase: CVO_01570.
3. 3-Phospho-D-glyceroyl phosphate => D-Glyceraldehyde 3-phosphate. D-Glyceraldehyde 3-phosphate + Orthophosphate + NAD+ <=> 3-Phospho-D-glyceroyl phosphate + NADH + H+ (R01061, EC 1.2.1.12). Catalysed by glyceraldehyde 3-phosphate dehydrogenase (phosphorylating): gap (CVO_01565).
4. D-Glyceraldehyde 3-phosphate <=> Glycerone phosphate (R01015, EC 5.3.1.1). Catalysed by triosephosphate isomerase (TIM): CVO_01575.
5. D-Glyceraldehyde 3-phosphate + Glycerone phosphate => D-Fructose 1,6-bisphosphate. D-Fructose 1,6-bisphosphate <=> Glycerone phosphate + D-Glyceraldehyde 3-phosphate (R01068, EC 4.1.2.13). Catalysed by fructose-bisphosphate aldolase, class II: CVO_07240.
6. D-Fructose 1,6-bisphosphate => D-Fructose 6-phosphate. D-Fructose 1,6-bisphosphate + H2O <=> D-Fructose 6-phosphate + Orthophosphate (R00762, EC 3.1.3.11). Catalysed by fructose-1,6-bisphosphatase I: CVO_04520.
7. D-Fructose 6-phosphate + D-Glyceraldehyde 3-phosphate <=> D-Erythrose 4-phosphate + D-Xylulose 5-phosphate (R01067, EC 2.2.1.1). Catalysed by transketolase: tkt (CVO_08110).
8. D-Erythrose 4-phosphate + Glycerone phosphate => Sedoheptulose 1,7-bisphosphate. Sedoheptulose 1,7-bisphosphate <=> Glycerone phosphate + D-Erythrose 4-phosphate (R01829, EC 4.1.2.13). Catalysed by fructose-bisphosphate aldolase, class II: CVO_07240.
9. From the product of step 7: D-Erythrose 4-phosphate + D-Fructose 6-phosphate => Sedoheptulose 7-phosphate + D-Glyceraldehyde 3-phosphate. Sedoheptulose 7-phosphate + D-Glyceraldehyde 3-phosphate <=> D-Erythrose 4-phosphate + D-Fructose 6-phosphate (R08575, EC 2.2.1.2). Catalysed by transaldolase: CVO_07435.
10. From the product of step 8: Sedoheptulose 1,7-bisphosphate => Sedoheptulose 7-phosphate. Reaction R01845. No gene is listed for this step.
11. Sedoheptulose 7-phosphate + D-Glyceraldehyde 3-phosphate <=> D-Ribose 5-phosphate + D-Xylulose 5-phosphate (R01641, EC 2.2.1.1). Catalysed by transketolase: tkt.
12. D-Ribose 5-phosphate <=> D-Ribulose 5-phosphate (R01056, EC 5.3.1.6). Catalysed by ribose 5-phosphate isomerase B: rpiB (CVO_04275).
13. From the product of step 11: D-Xylulose 5-phosphate => D-Ribulose 5-phosphate. D-Ribulose 5-phosphate <=> D-Xylulose 5-phosphate (R01529, EC 5.1.3.1). Catalysed by ribulose-phosphate 3-epimerase: rpe (CVO_02100).
14. D-Ribulose 5-phosphate => D-Ribulose 1,5-bisphosphate. Reaction R01523. No gene is listed for this step.

Further reactions:
  Oxaloacetate => (S)-Malate. (S)-Malate + NAD+ <=> Oxaloacetate + NADH + H+ (R00342, EC 1.1.1.37). Catalysed by malate dehydrogenase: mdh (CVO_04610).
  Oxaloacetate => Phosphoenolpyruvate. ATP + Oxaloacetate <=> ADP + Phosphoenolpyruvate + CO2 (R00341, EC 4.1.1.49). Catalysed by phosphoenolpyruvate carboxykinase (ATP): pckA (CVO_01710).
  (S)-Malate <=> Pyruvate + CO2. (S)-Malate + NADP+ <=> Pyruvate + CO2 + NADPH + H+ (R00216, EC 1.1.1.40). Catalysed by malate dehydrogenase (oxaloacetate-decarboxylating)(NADP+): CVO_08405.
